DNA damage response > mismatch repair (MMR)
Marchantia polymorpha, MapMan bin assignment (MapMan store resource 538)

Identifier: 14.7
Parent bin: DNA damage response
Child terms with annotated genes: DNA damage response > mismatch repair (MMR) > MSH2-x mismatch repair heterodimer components (4); DNA damage response > mismatch repair (MMR) > MLH1-PMS1 heterodimer (2)

DNA damage response > mismatch repair (MMR) > MSH2-x mismatch repair heterodimer components (4):
- mapoly0042s0086
- mapoly0043s0063
- mapoly0051s0023
- mapoly0120s0004

DNA damage response > mismatch repair (MMR) > MLH1-PMS1 heterodimer (2):
- mapoly0086s0067
- mapoly0103s0058
